Translation factors in Polaromonas JS666

Genome GCF_000013865.1 (Betaproteobacteria); 12 of 21 orthologous groups present.

- SUI1, Translation initiation factor 1 (eIF-1/SUI1) (COG0023): BPRO_RS13595 (WP_041389789.1, 123 aa)
- TufA, Translation elongation factor EF-Tu, a GTPase (COG0050): BPRO_RS01275 (WP_011481228.1, 396 aa)
- Pth, Peptidyl-tRNA hydrolase (COG0193; EC 3.1.1.29): BPRO_RS06385 (WP_011482240.1, 204 aa)
- PrfA, Protein chain release factor RF1 (COG0216): BPRO_RS04185 (WP_011481808.1, 373 aa)
- Efp, Translation elongation factor P (EF-P)/translation initiation factor 5A (eIF-5A) (COG0231): BPRO_RS15355 (WP_011483984.1, 184 aa)
- Tsf, Translation elongation factor EF-Ts (COG0264): BPRO_RS13385 (WP_011483608.1, 304 aa)
- InfC, Translation initiation factor IF-3 (COG0290): BPRO_RS10465 (WP_081430509.1, 202 aa)
- InfA, Translation initiation factor IF-1 (COG0361): BPRO_RS02455 (WP_007869286.1, 72 aa), BPRO_RS06745 (WP_011482304.1, 85 aa)
- FusA, Translation elongation factor EF-G, a GTPase (COG0480): BPRO_RS01270 (WP_011481227.1, 700 aa), BPRO_RS21430 (WP_011485168.1, 704 aa)
- InfB, Translation initiation factor IF-2, a GTPase (COG0532): BPRO_RS12055 (WP_011483343.1, 968 aa)
- PrfB, Protein chain release factor PrfB (COG1186): BPRO_RS07890 (WP_157045755.1, 367 aa), BPRO_RS09250 (WP_011482790.1, 135 aa)
- PrfC, Peptide chain release factor RF-3 (COG4108): BPRO_RS19015 (WP_011484696.1, 538 aa)
Not found in this genome: SUI2 (COG1093), GCD2 (COG1184), eRF1 (COG1503), GCD7 (COG1601), TIF6 (COG1976), EFB1 (COG2092), SelB (COG3276), TEF1 (COG5256), GCD11 (COG5257)
